Organism: Calamus simplicifolius
Source: MapMan bin assignment (PLAZA 5.0)

Genes assigned to this bin (1):
- CALSI_Maker00043216

MapMan bin: DNA damage response > mismatch repair (MMR) > MSH2-x mismatch repair heterodimer components > component MSH2
Identifier: 14.7.1.1
Parent bin: DNA damage response > mismatch repair (MMR) > MSH2-x mismatch repair heterodimer components
